Organism: Chenopodium quinoa
Source: MapMan bin assignment (MapMan store resource 546)

Genes assigned to this bin (2):
- aur62010715-ra
- aur62027253-ra

MapMan bin: Vesicle trafficking > multi-pathway trafficking regulation > clathrin coated vesicle (CCV) machinery > AP-1 trans-Golgi network cargo adaptor complex > large subunit beta (AP1/2B)
Identifier: 22.5.1.2.2
Parent bin: Vesicle trafficking > multi-pathway trafficking regulation > clathrin coated vesicle (CCV) machinery > AP-1 trans-Golgi network cargo adaptor complex
